Polypeptide chain elongation in Fusarium napiforme

Class: Protein biosynthesis. Proteins placed by automatic annotation (unreviewed entries).

Member. Genes: FNAPI_6627 (A0A6M4B989)
  ATP + H2O = ADP + phosphate + H(+) [RHEA:13065]
Other members. Genes: MEF1 (FNAPI_10309, A0A8H5IR36)
